A KEGG organism pathway
Organism: Mumia sp. ZJ1417 (Prokaryotes > Bacteria > Actinomycetota > Mumia)
Derived from the reference map by orthology, which does not show that the pathway is active here.

[Reactions]
L-Selenocysteine => L-Alanine + Hydrogen selenide. L-Selenocysteine + Reduced acceptor <=> Hydrogen selenide + L-Alanine + Acceptor (R03599, EC 4.4.1.16). Catalysed by cysteine desulfurase / selenocysteine lyase: H4N58_10840.
Selenate => Adenylyl selenate. ATP + Selenate <=> Diphosphate + Adenylyl selenate (R04929, EC 2.7.7.4). Catalysed by sulfate adenylyltransferase subunit 1: H4N58_02720; sulfate adenylyltransferase subunit 2: cysD (H4N58_02725); sulfate adenylyltransferase: cysC (H4N58_02740).
L-Selenocysteine => L-Selenocystathionine. O-Phosphorylhomoserine + L-Selenocysteine <=> L-Selenocystathionine + Orthophosphate (R04944, EC 2.5.1.48). Catalysed by cystathionine gamma-synthase: H4N58_04440, H4N58_06970.
L-Selenocystathionine => Selenohomocysteine. L-Selenocystathionine + H2O <=> Selenohomocysteine + Ammonia + Pyruvate (R04941, EC 4.4.1.13). Catalysed by cysteine-S-conjugate beta-lyase: H4N58_09655.
Selenohomocysteine => L-Selenomethionine. Selenohomocysteine + 5-Methyltetrahydropteroyltri-L-glutamate <=> L-Selenomethionine + Tetrahydropteroyltri-L-glutamate (R09365, EC 2.1.1.13). Catalysed by 5-methyltetrahydrofolate--homocysteine methyltransferase: metH (H4N58_10365).
L-Selenomethionine => Selenomethionyl-tRNA(Met). ATP + L-Selenomethionine + tRNA(Met) <=> AMP + Diphosphate + Selenomethionyl-tRNA(Met) (R04773, EC 6.1.1.10). Catalysed by methionyl-tRNA synthetase: H4N58_04020.
L-Selenocysteine => L-Selenocystathionine. O-Succinyl-L-homoserine + L-Selenocysteine <=> L-Selenocystathionine + Succinate (R04946, EC 2.5.1.48). Catalysed by cystathionine gamma-synthase: H4N58_04440, H4N58_06970.
Selenite => Hydrogen selenide. Hydrogen selenide + 3 NADP+ + 3 H2O <=> Selenite + 3 NADPH + 5 H+ (R03596, EC 1.8.1.9). Catalysed by thioredoxin reductase (NADPH): H4N58_08350, trxB (H4N58_20225).
Methylselenic acid => Methaneselenol. 2 NADPH + 2 H+ + Methylselenic acid <=> 2 NADP+ + 2 H2O + Methaneselenol (R09372, EC 1.8.1.9). Catalysed by thioredoxin reductase (NADPH): H4N58_08350, trxB.

This pathway is Selenocompound metabolism - Mumia sp. ZJ1417.
KEGG pathway muz00450
Class: Metabolism > Metabolism of other amino acids
